L-methionine biosynthesis via de novo pathway in Saccharopolyspora phatthalungensis

Class: Amino-acid biosynthesis. Proteins placed by automatic annotation (unreviewed entries).

Sub-pathway: L-homoserine from L-aspartate
Step 1 of 3: aspartate kinase (EC 2.7.2.4). Genes: BJ970_001600 (A0A840Q0K7)
  L-aspartate + ATP = 4-phospho-L-aspartate + ADP [RHEA:23776]
Step 2 of 3: aspartate-semialdehyde dehydrogenase (EC 1.2.1.11). Genes: asd (BJ970_001599, A0A840Q6N5)
  L-aspartate 4-semialdehyde + phosphate + NADP(+) = 4-phospho-L-aspartate + NADPH + H(+) [RHEA:24284]
Step 3 of 3: homoserine dehydrogenase (EC 1.1.1.3). Genes: BJ970_002824 (A0A840Q5Z2)
  L-homoserine + NAD(+) = L-aspartate 4-semialdehyde + NADH + H(+) [RHEA:15757]
  L-homoserine + NADP(+) = L-aspartate 4-semialdehyde + NADPH + H(+) [RHEA:15761]
Step 3 of 3: homoserine dehydrogenase (EC 1.1.1.3). Genes: BJ970_000167 (A0A840Q746)
  L-homoserine + NADP(+) = L-aspartate 4-semialdehyde + NADPH + H(+) [RHEA:15761]

Sub-pathway: L-methionine from L-homocysteine (MetE route)
Step 1 of 1: 5-methyltetrahydropteroyltriglutamate--homocysteine S-methyltransferase (EC 2.1.1.14). Genes: metE (BJ970_006014, A0A840QII0)
  5-methyltetrahydropteroyltri-L-glutamate + L-homocysteine = tetrahydropteroyltri-L-glutamate + L-methionine [RHEA:21196]

Sub-pathway: L-methionine from L-homocysteine (MetH route)
Step 1 of 1: methionine synthase (EC 2.1.1.13). Genes: BJ970_005388 (A0A840QAR0)
  (6S)-5-methyl-5,6,7,8-tetrahydrofolate + L-homocysteine = (6S)-5,6,7,8-tetrahydrofolate + L-methionine [RHEA:11172]
